Organism: Phyllostachys heterocycla
Source: PlantRegMap
Method: promoter motif matches that lie in conserved elements or pass the FunTFBS conservation filter

Targets with a functional binding site (FunTFBS) (15):
PH01001662G0300, PH01000214G1080, PH01000627G0550, PH01002076G0320, PH01004032G0150, PH01001955G0160, PH01000255G0120, PH01000060G0090, PH01000524G0430, PH01003080G0210, PH01001788G0050, PH01001514G0390, PH01001005G0670, PH01002187G0260, PH01000325G0810

Targets with a motif in a conserved element (16):
PH01000664G0210, PH01007552G0010, PH01001235G0350, PH01001317G0230, PH01000721G0520, PH01003540G0140, PH01000141G0120, PH01000366G0740, PH01000140G1000, PH01002403G0320, PH01001624G0310, PH01002084G0200, PH01000203G1150, PH01000111G0850, PH01001699G0200, PH01000087G0330

Regulon: PH01000266G1030 targets
